Homologous recombination - Gluconobacter thailandicus
KEGG pathway gti03440
Organism: Gluconobacter thailandicus (Prokaryotes > Bacteria > Alphaproteobacteria > Gluconobacter)
Projected from a reference pathway through KEGG orthologs, so not all of it need apply to this organism.
Class: Genetic Information Processing > Replication and repair

Homologous recombination (HR) is essential for the accurate repair of DNA double-strand breaks (DSBs), potentially lethal lesions. HR takes place in the late S-G2 phase of the cell cycle and involves the generation of a single-stranded region of DNA, followed by strand invasion, formation of a Holliday junction, DNA synthesis using the intact strand as a template, branch migration and resolution. It is investigated that RecA/Rad51 family proteins play a central role. The breast cancer susceptibility protein Brca2 and the RecQ helicase BLM (Bloom syndrome mutated) are tumor suppressors that maintain genome integrity, at least in part, through HR.

Genes
- recJ (FXF46_07970): single-stranded-DNA-specific exonuclease RecJ [K07462; EC 3.1.-.-]
- ssb (FXF46_04870): single-stranded DNA-binding protein [K03111]
- ssb (FXF46_16370): single-stranded DNA-binding protein [K03111]
- ssb (FXF46_16645): single-stranded DNA-binding protein [K03111]
- ssb (FXF46_16705): single-stranded DNA-binding protein [K03111]
- recF (FXF46_14935): DNA replication/repair protein RecF [K03629]
- recO (FXF46_15325): DNA repair protein RecO [K03584]
- recR (FXF46_07655): recombination protein RecR [K06187]
- recA (FXF46_08005): recombinase RecA [K03553]
- polA (FXF46_09510): DNA polymerase I [K02335; EC 2.7.7.7]
- ruvA (FXF46_08765): Holliday junction branch migration protein RuvA [K03550]
- ruvB (FXF46_08770): Holliday junction branch migration DNA helicase RuvB [K03551; EC 5.6.2.4]
- ruvC (FXF46_08760): crossover junction endodeoxyribonuclease RuvC [K01159; EC 3.1.21.10]
- recG (FXF46_15225): ATP-dependent DNA helicase RecG [K03655; EC 5.6.2.4]
- dnaE (FXF46_15340): DNA polymerase III subunit alpha [K02337; EC 2.7.7.7]
- FXF46_14930: DNA polymerase III subunit beta [K02338; EC 2.7.7.7]
- FXF46_07645: DNA polymerase III subunit gamma/tau [K02343; EC 2.7.7.7]
- FXF46_01670: DNA polymerase III subunit delta [K02340; EC 2.7.7.7]
- FXF46_15020: DNA polymerase III subunit delta' [K02341; EC 2.7.7.7]
- dnaQ (FXF46_10355): DNA polymerase III subunit epsilon [K02342; EC 2.7.7.7]
- FXF46_01085: DNA polymerase III subunit chi [K02339; EC 2.7.7.7]
- FXF46_04010: primosomal protein N' [K04066; EC 5.6.2.4]
